Organism: Flexivirga caeni. Proteins placed by automatic annotation (unreviewed entries).

Sub-pathway: D-glyceraldehyde 3-phosphate and beta-D-fructose 6-phosphate from D-ribose 5-phosphate and D-xylulose 5-phosphate (non-oxidative stage)
Step 2 of 3: transaldolase (EC 2.2.1.2). Genes: tal (EFY87_02735, A0A3M9MGH0)
  D-sedoheptulose 7-phosphate + D-glyceraldehyde 3-phosphate = D-erythrose 4-phosphate + beta-D-fructose 6-phosphate [RHEA:17053]

Sub-pathway: D-ribulose 5-phosphate from D-glucose 6-phosphate (oxidative stage)
Step 1 of 3: glucose-6-phosphate dehydrogenase (NADP(+)) (EC 1.1.1.49); glucose-6-phosphate dehydrogenase [NAD(P)(+)] (EC 1.1.1.363). Genes: zwf (EFY87_02725, A0A3M9MGF4), zwf (EFY87_00230, A0A3M9MHR8)
  D-glucose 6-phosphate + NADP(+) = 6-phospho-D-glucono-1,5-lactone + NADPH + H(+) [RHEA:15841]
Step 2 of 3: 6-phosphogluconolactonase (EC 3.1.1.31). Genes: pgl (EFY87_02715, A0A3M9MIZ4)
  6-phospho-D-glucono-1,5-lactone + H2O = 6-phospho-D-gluconate + H(+) [RHEA:12556]

Pathway: pentose phosphate pathway (carbohydrate degradation) in Flexivirga caeni.
